# Protein biosynthesis > mRNA quality control > Exon Junction complex (EJC) > peripheral components > component ACINUS

Organism: Utricularia gibba
Source: MapMan bin assignment (PLAZA 5.0)

Genes assigned to this bin (2):
- unitig_32.g10692
- unitig_88.g27730

Identifier: 17.3.1.2.4
Parent bin: Protein biosynthesis > mRNA quality control > Exon Junction complex (EJC) > peripheral components
